heme degradation I in Fragilariopsis cylindrus
Subsystem of 16bestgem Fragilariopsis cylindrus, a genome-scale metabolic model of Fragilariopsis cylindrus. It holds 6 reactions and 18 genes.

- protoheme + 3 dioxygen + 3 a reduced [NADPH-hemoprotein reductase] + 2 H+ -> (Z,Z)-biliverdin-IX α + Fe2+ + carbon monoxide + 3 an oxidized [NADPH-hemoprotein reductase] + 3 H2O in the cytosol. ORP33 proteins, encoded by (FRACYDRAFT_249291 and FRACYDRAFT_291489) or (FRACYDRAFT_291489) or (FRACYDRAFT_269243) or (FRACYDRAFT_249291).
- (Z,Z)-biliverdin-IX α + NAD(P)H + H+ -> NAD(P)+ + (Z,Z)-bilirubin-IX α in the cytosol. Bilirubin:NAD+ oxidoreductase, encoded by FRACYDRAFT_207169 and FRACYDRAFT_217656.
- UDP-α-D-glucuronate + (Z,Z)-bilirubin-IX α -> UDP + C8-β-glucuronosyl-bilirubin-IX α in the cytosol. RXN-19358, encoded by (FRACYDRAFT_233701) or (FRACYDRAFT_244380) or (FRACYDRAFT_232220 and FRACYDRAFT_237985 and FRACYDRAFT_236304 and FRACYDRAFT_238756) or (FRACYDRAFT_234481) or (FRACYDRAFT_247210) or (FRACYDRAFT_183040) or (FRACYDRAFT_205609 and FRACYDRAFT_151908) or (FRACYDRAFT_259805) or (FRACYDRAFT_207969).
- UDP-α-D-glucuronate + C8-β-glucuronosyl-bilirubin-IX α -> UDP + bis(β-glucosyluronate)bilirubin-IX α in the cytosol. RXN-19360, encoded by (FRACYDRAFT_205609 and FRACYDRAFT_151908) or (FRACYDRAFT_183040) or (FRACYDRAFT_247210) or (FRACYDRAFT_233701) or (FRACYDRAFT_244380) or (FRACYDRAFT_234481) or (FRACYDRAFT_232220 and FRACYDRAFT_237985 and FRACYDRAFT_236304 and FRACYDRAFT_238756) or (FRACYDRAFT_259805) or (FRACYDRAFT_207969).
- UDP-α-D-glucuronate + (Z,Z)-bilirubin-IX α -> C12-β-glucuronosyl-bilirubin-IX α + UDP in the cytosol. RXN-19359, encoded by (FRACYDRAFT_205609 and FRACYDRAFT_151908) or (FRACYDRAFT_183040) or (FRACYDRAFT_247210) or (FRACYDRAFT_233701) or (FRACYDRAFT_244380) or (FRACYDRAFT_234481) or (FRACYDRAFT_232220 and FRACYDRAFT_237985 and FRACYDRAFT_236304 and FRACYDRAFT_238756) or (FRACYDRAFT_259805) or (FRACYDRAFT_207969).
- UDP-α-D-glucuronate + C12-β-glucuronosyl-bilirubin-IX α -> UDP + bis(β-glucosyluronate)bilirubin-IX α in the cytosol. RXN-19361, encoded by (FRACYDRAFT_233701) or (FRACYDRAFT_244380) or (FRACYDRAFT_232220 and FRACYDRAFT_237985 and FRACYDRAFT_236304 and FRACYDRAFT_238756) or (FRACYDRAFT_234481) or (FRACYDRAFT_247210) or (FRACYDRAFT_183040) or (FRACYDRAFT_205609 and FRACYDRAFT_151908) or (FRACYDRAFT_259805) or (FRACYDRAFT_207969).